Sulfate assimilation in Toxostoma redivivum

Class: Sulfur metabolism. Proteins placed by automatic annotation (unreviewed entries).

Other members. Genes: Papss1 (TOXRED_R14377, A0A7K5IKQ2), Papss2 (TOXRED_R10880, A0A7K5ING8)
